Tetrahydrofolate biosynthesis in Agrobacterium fabrum str. C58

Class: Cofactor biosynthesis. Proteins placed by automatic annotation (unreviewed entries).

Sub-pathway: 2-amino-4-hydroxy-6-hydroxymethyl-7,8-dihydropteridine diphosphate from 7,8-dihydroneopterin triphosphate
Step 3 of 4: dihydroneopterin aldolase (EC 4.1.2.25). Genes: folB (Atu1353, Q7CZF7)
  7,8-dihydroneopterin = 6-hydroxymethyl-7,8-dihydropterin + glycolaldehyde [RHEA:10540]

Sub-pathway: 7,8-dihydrofolate from 2-amino-4-hydroxy-6-hydroxymethyl-7,8-dihydropteridine diphosphate and 4-aminobenzoate
Step 2 of 2: tetrahydrofolate synthase (EC 6.3.2.17). Genes: folC (Atu0021, Q7D2C0)
  (6S)-5,6,7,8-tetrahydrofolyl-(gamma-L-Glu)(n) + L-glutamate + ATP = (6S)-5,6,7,8-tetrahydrofolyl-(gamma-L-Glu)(n+1) + ADP + phosphate + H(+) [RHEA:10580]

Sub-pathway: 5,6,7,8-tetrahydrofolate from 7,8-dihydrofolate
Step 1 of 1: dihydrofolate reductase (EC 1.5.1.3). Genes: folA (Atu2046, A9CIC8)
  (6S)-5,6,7,8-tetrahydrofolate + NADP(+) = 7,8-dihydrofolate + NADPH + H(+) [RHEA:15009]

Not placed at a step:
Other members. Genes: folK (Atu1354, Q7CZF6)
